Valine, leucine, and isoleucine metabolism in Galbibacter marinus ck I2 15
Subsystem of EMBL GEMs Galbibacter marinus ck I2 15, a genome-scale metabolic model of Galbibacter marinus ck I2 15. It holds 19 reactions and 16 genes.
The model file names no subsystems; reactions are grouped by the subsystem or pathway that their identifiers have in BiGG, VMH, KEGG or MetaCyc, so a group may be only a fragment of its pathway.

1. 3-hydroxyisobutyryl-CoA hydrolase (3HBCOAHL), EC 3.1.2.4
   H2O + (S)-3-Hydroxyisobutyryl-CoA → CoA + H+ + 3-Hydroxy-2-methylpropanoate  (cytosol)

2. Acetolactate synthase (ACLS), EC 2.2.1.6
   H+ + 2 Pyruvate → (S)-2-Acetolactate + CO2  (cytosol)
   Genes: WP_008990587.1 and WP_008990588.1

3. Ketol-acid reductoisomerase (2,3-dihydroxy-3-methylbutanoate) (KARA1), EC 1.1.1.86
   (R)-2,3-Dihydroxy-3-methylbutanoate + NADP+ ⇌ (S)-2-Acetolactate + H+ + NADPH  (cytosol)
   Genes: WP_008990586.1

4. Acyl CoA dehydrogenase  isobutyryl CoA (ACOADH2), EC 1.3.99.2
   O2 + 2 Isobutyryl-CoA → 2 H2O + 2 2-Methylprop-2-enoyl-CoA  (cytosol)
   Genes: WP_008991382.1 or WP_008991786.1

5. Dihydroxy-acid dehydratase (2,3-dihydroxy-3-methylbutanoate) (DHAD1), EC 4.2.1.9
   (R)-2,3-Dihydroxy-3-methylbutanoate → 3-Methyl-2-oxobutanoate + H2O  (cytosol)
   Genes: WP_008990589.1

6. 2-isopropylmalate synthase (IPPS), EC 2.3.3.13
   3-Methyl-2-oxobutanoate + Acetyl-CoA + H2O → 3-Carboxy-3-hydroxy-4-methylpentanoate + CoA + H+  (cytosol)
   Genes: WP_008990381.1

7. 2-isopropylmalate hydratase (IPPMIb), EC 4.2.1.33
   2-Isopropylmaleate + H2O ⇌ 3-Carboxy-3-hydroxy-4-methylpentanoate  (cytosol)
   Genes: WP_008990380.1 or (WP_008990379.1 and WP_008990380.1)

8. Valine dehydrogenase (VALDHr), EC 1.4.1.23, 1.4.1.9
   H2O + NAD+ + L-Valine ⇌ 3-Methyl-2-oxobutanoate + H+ + NADH + Ammonium  (cytosol)
   Genes: WP_008992533.1

9. Valine transaminase (VALTA), EC 2.6.1.6
   2-Oxoglutarate + L-Valine ⇌ 3-Methyl-2-oxobutanoate + L-Glutamate  (cytosol)
   Genes: WP_008990991.1 or WP_008991832.1

10. Isoleucine transaminase (ILETA), EC 2.6.1.42
   2-Oxoglutarate + L-Isoleucine ⇌ (S)-3-Methyl-2-oxopentanoate + L-Glutamate  (cytosol)
   Genes: WP_008990991.1 or WP_008991832.1

11. Leucine transaminase (LEUTA), EC 2.6.1.67
   2-Oxoglutarate + L-Leucine ⇌ 4-Methyl-2-oxopentanoate + L-Glutamate  (cytosol)
   Genes: WP_008990991.1 or WP_008991832.1

12. L leucine dehydrogenase (LLEUDr), EC 1.4.1.9
   H2O + L-Leucine + NAD+ ⇌ 4-Methyl-2-oxopentanoate + H+ + NADH + Ammonium  (cytosol)
   Genes: WP_008992533.1

13. 3-isopropylmalate dehydrogenase (IPMD), EC 1.1.1.85
   3-Carboxy-2-hydroxy-4-methylpentanoate + NAD+ → 3-Carboxy-4-methyl-2-oxopentanoate + H+ + NADH  (cytosol)
   Genes: WP_008990378.1

14. 2-Oxo-4-methyl-3-carboxypentanoate decarboxylation (OMCDC), EC 1.1.1.85
   3-Carboxy-4-methyl-2-oxopentanoate + H+ → 4-Methyl-2-oxopentanoate + CO2  (cytosol)
   Genes: WP_008990378.1 (can also be spontaneous)

15. 3-isopropylmalate dehydratase (IPPMIa), EC 4.2.1.33
   3-Carboxy-2-hydroxy-4-methylpentanoate ⇌ 2-Isopropylmaleate + H2O  (cytosol)
   Genes: WP_008990380.1 or (WP_008990379.1 and WP_008990380.1)

16. L-threonine deaminase (THRD_L), EC 4.3.1.19
   L-Threonine → 2-Oxobutanoate + Ammonium  (cytosol)
   Genes: WP_008991977.1 or WP_040459823.1 or WP_040460074.1

17. 2-aceto-2-hydroxybutanoate synthase (ACHBS), EC 2.2.1.6
   2-Oxobutanoate + H+ + Pyruvate → (S)-2-Aceto-2-hydroxybutanoate + CO2  (cytosol)
   Genes: WP_008990587.1 and WP_008990588.1

18. Ketol-acid reductoisomerase (2-Acetolactate) (KARA2), EC 1.1.1.86
   (S)-2-Aceto-2-hydroxybutanoate + H+ + NADPH ⇌ (R)-2,3-Dihydroxy-3-methylpentanoate + NADP+  (cytosol)
   Genes: WP_008990586.1

19. Dihydroxy-acid dehydratase (2,3-dihydroxy-3-methylpentanoate) (DHAD2), EC 4.2.1.9
   (R)-2,3-Dihydroxy-3-methylpentanoate → (S)-3-Methyl-2-oxopentanoate + H2O  (cytosol)
   Genes: WP_008990589.1

Genes: WP_008990587.1, WP_008990588.1, WP_008991382.1, WP_008991786.1, WP_008990589.1, WP_008990991.1, WP_008991832.1, WP_008990378.1, WP_008990380.1, WP_008990379.1, WP_008990381.1, WP_008990586.1, WP_008992533.1, WP_008991977.1, WP_040459823.1, WP_040460074.1